# Cyanoamino acid metabolism - Streptomyces yunnanensis
KEGG pathway syun00460
Organism: Streptomyces yunnanensis (Prokaryotes > Bacteria > Actinomycetota > Streptomyces)
Genes are placed on KEGG's reference pathway by orthology. The organism may not use every step.
Class: Metabolism > Metabolism of other amino acids

Reactions:
  3-Cyano-L-alanine => gamma-Glutamyl-beta-cyanoalanine. 3-Cyano-L-alanine + L-Glutamate <=> gamma-Glutamyl-beta-cyanoalanine + H2O (R03970, EC 2.3.2.2). Catalysed by gamma-glutamyltranspeptidase / glutathione hydrolase: MOV08_10630, ggt (MOV08_10700).
  3-Aminopropiononitrile => gamma-Glutamyl-beta-aminopropiononitrile. 3-Aminopropiononitrile + L-Glutamate <=> gamma-Glutamyl-beta-aminopropiononitrile + H2O (R03971, EC 2.3.2.2). Catalysed by gamma-glutamyltranspeptidase / glutathione hydrolase: MOV08_10630, ggt.
  Dhurrin => (S)-4-Hydroxymandelonitrile. Dhurrin + H2O <=> (S)-4-Hydroxymandelonitrile + beta-D-Glucose (R10035, EC 3.2.1.21). Catalysed by beta-glucosidase: MOV08_07220, MOV08_16365, MOV08_28325.
  Glycine <=> L-Serine. 5,10-Methylenetetrahydrofolate + Glycine + H2O <=> Tetrahydrofolate + L-Serine (R00945, EC 2.1.2.1). Catalysed by glycine hydroxymethyltransferase: MOV08_14145, MOV08_14625, MOV08_17045, MOV08_41540.
  Prunasin => Mandelonitrile. Prunasin + H2O <=> Mandelonitrile + D-Glucose (R02558, EC 3.2.1.21). Catalysed by beta-glucosidase: MOV08_07220, MOV08_16365, MOV08_28325.
  Amygdalin => Prunasin. Prunasin + D-Glucose <=> Amygdalin + H2O (R02985, EC 3.2.1.21). Catalysed by beta-glucosidase: MOV08_07220, MOV08_16365, MOV08_28325.
  Lotaustralin => (2R)-2-Hydroxy-2-methylbutanenitrile. Lotaustralin + H2O <=> (2R)-2-Hydroxy-2-methylbutanenitrile + beta-D-Glucose (R10039, EC 3.2.1.21). Catalysed by beta-glucosidase: MOV08_07220, MOV08_16365, MOV08_28325.
  Linamarin => Acetone cyanohydrin. Linamarin + H2O <=> Acetone cyanohydrin + beta-D-Glucose (R10040, EC 3.2.1.21). Catalysed by beta-glucosidase: MOV08_07220, MOV08_16365, MOV08_28325.
